EMBL GEMs Thermanaerothrix daxensis GNS 1: Folate biosynthesis
Organism: Thermanaerothrix daxensis GNS 1
3 reactions and 2 genes.
The model file names no subsystems; reactions are grouped by the subsystem or pathway that their identifiers have in BiGG, VMH, KEGG or MetaCyc, so a group may be only a fragment of its pathway.

1. Dihydroneopterin aldolase
   Dihydroneopterin → Glycolaldehyde + 2 Amino 4 hydroxy 6 hydroxymethyl 7 8 dihydropteridine  (cytosol)
   Genes: WP_083461593.1

2. Dihydropteroate synthase
   4-Aminobenzoate + 2 Amino 4 hydroxy 6 hydroxymethyl 7 8 dihydropteridine → Dihydropteroate + H2O  (cytosol)
   Genes: WP_054520193.1

3. PABB, EC 2.6.1.85
   Chorismate + Ammonium → 4-amino-4-deoxychorismate + H2O  (cytosol)